EMBL GEMs Photobacterium aquae CGMCC 1 12159: Mannan Metabolism
Organism: Photobacterium aquae CGMCC 1 12159
3 reactions and 1 gene.
The model file names no subsystems; reactions are grouped by the subsystem or pathway that their identifiers have in BiGG, VMH, KEGG or MetaCyc, so a group may be only a fragment of its pathway.

1. Mannase
   H2O + Mannotetraose => D-Mannose + Mannotriose (beta-1,4)  (cytosol)
   Genes: WP_047877002.1

2. Mannase
   H2O + Mannotriose (beta-1,4) => D-Mannose + Mannobiose (beta-1,4)  (cytosol)
   Genes: WP_047877002.1

3. Mannase
   H2O + Mannobiose (beta-1,4) => 2 D-Mannose  (cytosol)
   Genes: WP_047877002.1